Myo-inositol degradation into D-glucuronate in Bos taurus

Class: Polyol metabolism. Proteins placed by automatic annotation (unreviewed entries).

Sub-pathway: D-glucuronate from myo-inositol
Step 1 of 1: inositol oxygenase (EC 1.13.99.1). Genes: MIOX (G3X6C0)
  myo-inositol + O2 = D-glucuronate + H2O + H(+) [RHEA:23696]
